Organism: Helianthus annuus
Source: MapMan bin assignment (PLAZA 5.0)

Genes assigned to this bin (1):
- HanXRQChr10g0290421

MapMan bin: Protein homeostasis > proteolysis > cysteine-type peptidase activities > C50-class protease separase (AESP)
Identifier: 19.4.1.6
Parent bin: Protein homeostasis > proteolysis > cysteine-type peptidase activities
